Organism: Cucumis sativus
Source: MapMan bin assignment (MapMan store resource 536)

Genes assigned to this bin (9):
csav3_7g033400, csav3_6g012690, csav3_4g037890, csav3_6g000550, csav3_2g002200, csav3_6g001490, csav3_3g025010, csav3_4g025620, csav3_3g034450

MapMan bin: Multi-process regulation > ROP-GTPase regulatory system > RopGEF guanine nucleotide exchange factor activities > exchange factor (PRONE)
Identifier: 27.5.3.1
Parent bin: Multi-process regulation > ROP-GTPase regulatory system > RopGEF guanine nucleotide exchange factor activities
